Chromatin organisation > DNA methylation > RNA-directed DNA methylation (RdDM) pathway > methyl-DNA-binding factor (SUVH2/9)
Carpinus fangiana, MapMan bin assignment (PLAZA 5.0)

Identifier: 12.5.1.1
Parent bin: Chromatin organisation > DNA methylation > RNA-directed DNA methylation (RdDM) pathway

Genes assigned to this bin (1):
- Cfa014801
